A KEGG organism pathway
Organism: Natator depressus (flatback sea turtle) (Eukaryotes > Animals > Reptiles > Testudines)
Genes are placed on KEGG's reference pathway by orthology. The organism may not use every step.
Only part of this genome's gene assignments is listed here.

[Reaction sequence 1]
Step 1: Starch => D-Glucose 1-phosphate. Starch + Orthophosphate <=> Amylose + D-Glucose 1-phosphate (R02111, EC 2.4.1.1). Catalysed by glycogen phosphorylase: PYGB (141985580), PYGL (141989629), PYGM (141990615); glycogen debranching enzyme: AGL (141992328).
Step 2: D-Glucose 1-phosphate <=> D-Glucose 6-phosphate (R08639, EC 5.4.2.2). Catalysed by phosphoglucomutase: PGM1 (141992468).

[Further reactions]
D-Glucose 1-phosphate => UDP-glucose. UTP + D-Glucose 1-phosphate <=> Diphosphate + UDP-glucose (R00289, EC 2.7.7.9). Catalysed by UTP--glucose-1-phosphate uridylyltransferase: UGP2 (141985458).
UDP-glucose => Amylose. UDP-glucose + Amylose <=> UDP + Amylose (R00292, EC 2.4.1.11). Catalysed by glycogen synthase: GYS2 (141976524).
D-Glucose => D-Glucose 6-phosphate. ATP + D-Glucose <=> ADP + D-Glucose 6-phosphate (R00299, EC 2.7.1.2). Catalysed by glucokinase: GCK (141978261).
alpha,alpha-Trehalose => D-Glucose. alpha,alpha-Trehalose + H2O <=> 2 D-Glucose (R00010, EC 3.2.1.28). Catalysed by alpha,alpha-trehalase: TREH (141976054).
D-Glucose 6-phosphate <=> D-Fructose 6-phosphate (R00771, EC 5.3.1.9). Catalysed by glucose-6-phosphate isomerase: GPI (141996601).
D-Glucose 1-phosphate => alpha-D-Glucose 1,6-bisphosphate. 3-Phospho-D-glyceroyl phosphate + D-Glucose 1-phosphate <=> 3-Phospho-D-glycerate + alpha-D-Glucose 1,6-bisphosphate (R01660, EC 2.7.1.106). Catalysed by glucose-1,6-bisphosphate synthase: PGM2L1 (141988723).
Cellobiose => D-Glucose. Cellobiose + H2O <=> 2 D-Glucose (R00306, EC 3.2.1.21). Catalysed by beta-glucosidase: 141974436; beta-glucosidase: 141986744.
Cellodextrin => Cellobiose + D-Glucose. Cellodextrin + (n-2) H2O <=> (n-2) D-Glucose + Cellobiose (R02887, EC 3.2.1.21). Catalysed by beta-glucosidase: 141974436; beta-glucosidase: 141986744.
Maltose => D-Glucose. Maltose + H2O <=> 2 D-Glucose (R00028, EC 3.2.1.20). Catalysed by lysosomal alpha-glucosidase: 141994819, GAA (141999043); neutral alpha-glucosidase C: GANC (141989214).
UDP-glucose => D-Glucose 1-phosphate. UDP-glucose + H2O <=> UMP + D-Glucose 1-phosphate (R00287, EC 3.6.1.9). Catalysed by ectonucleotide pyrophosphatase/phosphodiesterase family member 1/3: ENPP3 (141984908), ENPP1 (141984909).
Sucrose => D-Glucose + D-Fructose. Sucrose + H2O <=> D-Fructose + D-Glucose (R00801, EC 3.2.1.20). Catalysed by lysosomal alpha-glucosidase: 141994819, GAA; neutral alpha-glucosidase C: GANC.
beta-D-Glucoside => D-Glucose. beta-D-Glucoside + H2O <=> D-Glucose + ROH (R03527, EC 3.2.1.21). Catalysed by beta-glucosidase: 141974436; beta-glucosidase: 141986744.

[Other genes on the map]
PGM2 (141986721): phosphoglucomutase / phosphopentomutase [K15779; EC 5.4.2.2, 5.4.2.7]

Name of this pathway: Starch and sucrose metabolism - Natator depressus (flatback sea turtle)
KEGG pathway nds00500
Class: Metabolism > Carbohydrate metabolism

[Modules complete in this genome]
Glycogen degradation, glycogen => glucose-6P (M00855)
Glycogen biosynthesis, glucose-1P => glycogen/starch (M00854)
